Carbohydrate metabolism > oligosaccharide metabolism > raffinose synthase
Tarenaya hassleriana, MapMan bin assignment (PLAZA 5.0)

Identifier: 3.4.2
Parent bin: Carbohydrate metabolism > oligosaccharide metabolism

Genes assigned to this bin (1):
- THA.LOC104805378
